Glyoxylate cycle in Amycolatopsis umgeniensis

Class: Carbohydrate metabolism. Proteins placed by automatic annotation (unreviewed entries).

Sub-pathway: (S)-malate from isocitrate
Step 2 of 2: malate synthase (EC 2.3.3.9). Genes: HDA45_001916 (A0A841ASL9), HDA45_002262 (A0A841B0H2)
  glyoxylate + acetyl-CoA + H2O = (S)-malate + CoA + H(+) [RHEA:18181]
